# Mammaliicoccus sciuri 9VPs_Sm2

Carbohydrate-active enzymes of this genome, by CAZy family (locus or protein name [GenBank protein]).
Taxonomy ID: 1296
Lineage: cellular organisms; Bacteria; Bacillati; Bacillota; Bacilli; Caryophanales; Staphylococcaceae; Mammaliicoccus
Glycoside Hydrolases (GH) in 25 proteins; GlycosylTransferases (GT) in 23 proteins; Polysaccharide Lyases (PL) in 1 proteins; Carbohydrate Esterases (CE) in 1 proteins; Carbohydrate-Binding Modules (CBM) in 6 proteins

GH1
  R3O66_08080 (LacG) [WXX34897.1]
  R3O66_00965 (AscB) [WXX36288.1]
  R3O66_02360 [WXX36553.1]
  R3O66_13065 [WXX35846.1]
  R3O66_12535 [WXX35743.1]
  R3O66_12900 [WXX35813.1]
  R3O66_12895 [WXX35812.1]
GH4
  R3O66_12945 [WXX35822.1]
  R3O66_12775 [WXX35788.1]
GH13
  R3O66_14210 (TreC) [WXX36043.1]
  R3O66_04130 [WXX37495.1]
GH25
  R3O66_13300 [WXX37548.1]
GH31
  R3O66_05620 [WXX37143.1]
GH32
  R3O66_04810 [WXX37010.1]
GH35
  R3O66_02115 [WXX36506.1]
GH73
  R3O66_06040 [WXX37216.1]
  R3O66_03345 [WXX36735.1]
  R3O66_10605 [WXX35377.1]
GH101
  R3O66_09525 [WXX35173.1]
GH170
  R3O66_03195 [WXX36706.1]
  R3O66_02625 [WXX36603.1]
GHnc
  R3O66_09640 [WXX35195.1]
  R3O66_12820 [WXX35797.1]
  R3O66_02225 [WXX36527.1]
  R3O66_10970 [WXX35446.1]
GT2
  R3O66_09020 [WXX35075.1]
  R3O66_10510 [WXX35359.1]
  R3O66_00650 [WXX36230.1]
  R3O66_10540 [WXX35365.1]
  R3O66_10480 [WXX35353.1]
GT4
  R3O66_07725 (BshA) [WXX34829.1]
  R3O66_12840 [WXX35801.1]
  R3O66_10455 [WXX35348.1]
  R3O66_10465 [WXX35350.1]
  R3O66_01090 (GtfA) [WXX36311.1]
  R3O66_10500 [WXX35357.1]
GT8
  R3O66_01095 (GtfB) (fragment) [WXX36312.1]
  R3O66_01100 (fragment) [WXX36313.1]
GT26
  R3O66_10585 [WXX35374.1]
GT28
  R3O66_10775 [WXX35408.1]
  R3O66_07925 [WXX34866.1]
GT51
  R3O66_07765 [WXX34837.1]
  R3O66_05360 (SgtB) [WXX37119.1]
  R3O66_06300 [WXX37266.1]
GT119
  R3O66_09265 [WXX35122.1]
  R3O66_04580 [WXX36972.1]
  R3O66_10090 [WXX35281.1]
GTnc
  R3O66_08680 [WXX35014.1]
PL20
  R3O66_04020 (fragment) [WXX36865.1]
CE9
  R3O66_05675 (NagA) [WXX37153.1]
CBM50
  R3O66_11505 [WXX35547.1]
  R3O66_07595 [WXX34803.1]
  R3O66_11250 [WXX35498.1]
CBM50+CBM50
  R3O66_03115 [WXX36690.1]
  R3O66_11825 [WXX35608.1]
CBM50+CBM50+CBM50
  R3O66_04170 [WXX36893.1]